1031753.3 (emmamglass/ProbioticsAndWomensHealth): Terpenoid backbone biosynthesis
Organism: Campylobacter lanienae NCTC 13004
10 reactions and 9 genes.
The model file names no subsystems; reactions are grouped by the subsystem or pathway that their identifiers have in BiGG, VMH, KEGG or MetaCyc, so a group may be only a fragment of its pathway.
Identifiers like clx:CLAN_1607 are KEGG genes, often of other species, which seem to stand in for this genome's matching genes.

- 2-C-methyl-D-erythritol2-4-cyclodiphosphate + CMP → 2-phospho-4--cytidine5-diphospho-2-C-methyl-D-erythritol in the cytosol. 2-C-methyl-D-erythritol 2,4-cyclodiphosphate synthase (EC 4.6.1.12), encoded by clx:CLAN_1607.
- 4--cytidine5-diphospho-2-C-methyl-D-erythritol + ATP ⇌ ADP + H+ + 2-phospho-4--cytidine5-diphospho-2-C-methyl-D-erythritol in the cytosol. Cdp-Me Kinase (EC 2.7.1.148), encoded by clx:CLAN_0822.
- 2 H+ + 2-C-methyl-D-erythritol2-4-cyclodiphosphate + 2 Reducedferredoxin ⇌ H2O + 1-Hydroxy-2-methyl-2-butenyl 4-diphosphate + 2 Oxidizedferredoxin in the cytosol. (E)-4-hydroxy-3-methylbut-2-en-1-yl-diphosphate:oxidized ferredoxin (EC 1.17.7.1), encoded by clx:CLAN_1016.
- 1-Hydroxy-2-methyl-2-butenyl 4-diphosphate + NADH + H+ → DMAPP + H2O + NAD in the cytosol. (E)-4-hydroxy-3-methylbut-2-en-1-yl diphosphate reductase (EC 1.17.1.2), encoded by thep:DYI95_005535 or clx:CLAN_0614.
- Isopentenyldiphosphate + DMAPP → PPi + H+ + Geranyldiphosphate in the cytosol. (2E,6E)-farnesyl diphosphate synthetase (EC 2.5.1.1), encoded by clx:CLAN_1540.
- Geranyldiphosphate + Isopentenyldiphosphate → Farnesyldiphosphate + PPi + H+ in the cytosol. (2E,6E)-farnesyl diphosphate synthase (EC 2.5.1.10), encoded by clx:CLAN_1540.
- 5 Isopentenyldiphosphate + Farnesyldiphosphate → 5 PPi + 5 H+ + Farnesylfarnesylgeraniol in the cytosol. (2E,6E)-Farnesyl-Diphosphate:Isopentenyl-Diphosphate Farnesyltranstransferase (Adding 5 Isopentenyl Units) (EC 2.5.1.90), encoded by clx:CLAN_1025.
- NADPH + H+ + 1-Hydroxy-2-methyl-2-butenyl 4-diphosphate → Isopentenyldiphosphate + H2O + NADP in the cytosol. (E)-4-hydroxy-3-methylbut-2-en-1-yl diphosphate reductase (EC 1.17.1.2), encoded by thep:DYI95_005535 or clx:CLAN_0614.
- trans,trans,cis-Geranylgeranyl diphosphate + 7 Isopentenyldiphosphate → Bactoprenyl diphosphate + 7 PPi + 7 H+ in the cytosol. Di-Trans,Poly-Cis-Decaprenyl-Diphosphate:Isopentenyl-Diphosphate (EC 2.5.1.31), encoded by clx:CLAN_0923.
- 2-C-methyl-D-erythritol4-phosphate + NADP ⇌ NADPH + H+ + 1-deoxy-D-xylulose5-phosphate in the cytosol. 1-Deoxy-D-xylulose-5-phosphate isomeroreductase (EC 1.1.1.267), encoded by clx:CLAN_1385.